A KEGG organism pathway
Organism: Teichococcus cervicalis (Prokaryotes > Bacteria > Alphaproteobacteria > Roseomonas)
Genes are placed on KEGG's reference pathway by orthology. The organism may not use every step.

Reactions
- Succinate + Quinone => Fumarate + Hydroquinone. Quinone + Succinate <=> Hydroquinone + Fumarate (R02164, EC 1.3.5.1). Catalysed by succinate dehydrogenase flavoprotein subunit: sdhA (PFY06_05200); succinate dehydrogenase iron-sulfur subunit: PFY06_05205; succinate dehydrogenase cytochrome b subunit: sdhC (PFY06_05190); succinate dehydrogenase membrane anchor subunit: sdhD (PFY06_05195).
- Ubiquinone + NADH + H+ => Ubiquinol + NAD+. Ubiquinone + NADH + H+ + 4 H+ <=> Ubiquinol + NAD+ + 4 H+ (R11945, EC 7.1.1.2). Catalysed by NADH-quinone oxidoreductase subunit A: PFY06_12585; NADH-quinone oxidoreductase subunit B: PFY06_12580; NADH-quinone oxidoreductase subunit C: PFY06_12575; NADH-quinone oxidoreductase subunit D: PFY06_12570; NADH-quinone oxidoreductase subunit E: nuoE (PFY06_12565); NADH-quinone oxidoreductase subunit F: nuoF (PFY06_12560), PFY06_20855; NADH-quinone oxidoreductase subunit G: nuoG (PFY06_12555); NADH-quinone oxidoreductase subunit H: nuoH (PFY06_12550); NADH-quinone oxidoreductase subunit I: nuoI (PFY06_12545); NADH-quinone oxidoreductase subunit J: PFY06_12540; NADH-quinone oxidoreductase subunit K: nuoK (PFY06_12535); NADH-quinone oxidoreductase subunit L: nuoL (PFY06_12530); NADH-quinone oxidoreductase subunit M: PFY06_12525; NADH-quinone oxidoreductase subunit N: nuoN (PFY06_12520).

Other genes on the map
- PFY06_07575: FAD-dependent oxidoreductase [K03885; EC 1.6.5.9]
- petA (PFY06_15625): ubiquinol-cytochrome c reductase iron-sulfur subunit [K00411; EC 7.1.1.8]
- PFY06_15620: cytochrome b/b6 [K00412]
- PFY06_15615: cytochrome c1 [K00413]
- PFY06_13635: heme o synthase [K02257; EC 2.5.1.141]
- cyoD (PFY06_17940): cytochrome o ubiquinol oxidase subunit IV [K02300]
- PFY06_13620: cytochrome c oxidase subunit 3 [K02276; EC 7.1.1.9]
- ctaD (PFY06_13640): cytochrome c oxidase subunit I [K02274; EC 7.1.1.9]
- ctaD (PFY06_02435): cytochrome c oxidase subunit I [K15408; EC 7.1.1.9]
- coxB (PFY06_13645): cytochrome c oxidase subunit II [K02275; EC 7.1.1.9]
- PFY06_13625: cytochrome c oxidase assembly protein [K02258]
- PFY06_02170: COX15/CtaA family protein [K02259; EC 1.17.99.9]
- ccoN (PFY06_04550): cytochrome-c oxidase, cbb3-type subunit I [K00404; EC 7.1.1.9]
- ccoO (PFY06_04555): cytochrome-c oxidase, cbb3-type subunit II [K00405]
- ccoP (PFY06_04565): cytochrome-c oxidase, cbb3-type subunit III [K00406]
- cyoC (PFY06_17945): cytochrome o ubiquinol oxidase subunit III [K02299]
- cyoB (PFY06_17950): cytochrome o ubiquinol oxidase subunit I [K02298; EC 7.1.1.3]
- cyoA (PFY06_17955): ubiquinol oxidase subunit II [K02297; EC 7.1.1.3]
- PFY06_18225: cytochrome ubiquinol oxidase subunit I [K00425; EC 7.1.1.7]
- PFY06_19895: cytochrome ubiquinol oxidase subunit I [K00425; EC 7.1.1.7]
- PFY06_14165: cytochrome ubiquinol oxidase subunit I [K00425; EC 7.1.1.7]
- PFY06_18220: cytochrome d ubiquinol oxidase subunit II [K00426; EC 7.1.1.7]
- cydB (PFY06_19900): cytochrome d ubiquinol oxidase subunit II [K00426; EC 7.1.1.7]
- cydB (PFY06_14170): cytochrome d ubiquinol oxidase subunit II [K00426; EC 7.1.1.7]
- cydX (PFY06_19905): cytochrome bd-I oxidase subunit CydX [K00424; EC 7.1.1.7]
- PFY06_19085: cytochrome c family protein [K08738]
- PFY06_19655: c-type cytochrome [K08738]
- PFY06_00930: cytochrome c family protein [K08738]
- PFY06_04790: hypothetical protein [K08738]
- atpA (PFY06_05310): F0F1 ATP synthase subunit alpha [K02111; EC 7.1.2.2, 7.2.2.1]
- atpD (PFY06_05320): F0F1 ATP synthase subunit beta [K02112; EC 7.1.2.2, 7.2.2.1]
- PFY06_05315: F0F1 ATP synthase subunit gamma [K02115]
- PFY06_05305: F0F1 ATP synthase subunit delta [K02113]
- PFY06_14620: F0F1 ATP synthase subunit A [K02108]
- PFY06_14605: F0F1 ATP synthase subunit B [K02109]
- PFY06_14615: ATP synthase subunit C family protein [K02128]
- ppa (PFY06_06345): inorganic diphosphatase [K01507; EC 3.6.1.1]
- PFY06_14100: RNA degradosome polyphosphate kinase [K00937; EC 2.7.4.1]

The pathway described above: Oxidative phosphorylation - Teichococcus cervicalis
KEGG pathway rcv00190
Class: Metabolism > Energy metabolism

Modules complete in this genome
- Cytochrome bd ubiquinol oxidase (M00153)
- NADH:quinone oxidoreductase, prokaryotes (M00144)
- Succinate dehydrogenase, prokaryotes (M00149)
- Cytochrome bc1 complex respiratory unit (M00151)
- Cytochrome c oxidase, prokaryotes (M00155)
- Cytochrome o ubiquinol oxidase (M00417)
